# Sulfur relay system - Desulforamulus ferrireducens
KEGG pathway dfg04122
Organism: Desulforamulus ferrireducens (Prokaryotes > Bacteria > Clostridia > Desulforamulus)
Projected from a reference pathway through KEGG orthologs, so not all of it need apply to this organism.
Class: Genetic Information Processing > Folding, sorting and degradation

Interactions and regulation (reference wiring, genes placed by orthology)
B0537_04270 [iscS] activates B0537_14140 [tusA].

Genes
B0537_04270: cysteine desulfurase NifS [K04487; EC 2.8.1.7]
B0537_14140: hypothetical protein [K04085; EC 2.8.1.-]
B0537_04280: tRNA 2-thiouridine(34) synthase MnmA [K00566; EC 2.8.1.13]
B0537_11685: cyclic pyranopterin phosphate synthase MoaA [K03639; EC 4.1.99.22]
B0537_11700: molybdopterin synthase sulfur carrier subunit [K03636]
B0537_11680: molybdenum cofactor biosynthesis protein C [K03637; EC 4.6.1.17]
B0537_14305: molybdenum cofactor biosynthesis protein [K03831; EC 2.7.7.75]
